MapMan bin: Cellular respiration > oxidative phosphorylation > ATP synthase complex > membrane MF0 subcomplex > subunit g
Species: Lotus japonicus
Database: MapMan bin assignment (PLAZA 5.0)
Identifier: 2.4.6.1.5
Parent bin: Cellular respiration > oxidative phosphorylation > ATP synthase complex > membrane MF0 subcomplex

Genes assigned to this bin (3):
- Lj3g0023728
- Lj4g0011626
- Lj2g0025865
